One subsystem of AGORA2 Oscillibacter ruminantium GH1, a genome-scale metabolic model of Oscillibacter ruminantium GH1, version 2.01: 17 reactions and 25 genes.
Reactions are grouped by the subsystem they have in other AGORA2 strains.

1. acetate kinase, EC 2.7.2.1
   Acetate + ATP <=> Acetyl phosphate + ADP  (cytoplasm)
   Genes: ON16_RS02895

2. phosphotransacetylase, EC 2.3.1.8
   Acetyl-CoA + phosphate <=> Acetyl phosphate + CoA  (cytoplasm)
   Genes: ON16_RS06275

3. 2-Oxogluterate synthase, EC 1.2.4.2, 1.8.1.4, 2.3.1.61
   CO2 + NADH + Succinyl-CoA => 2-Oxoglutarate + CoA + NAD+  (cytoplasm)
   Genes: ON16_RS13820

4. alcohol dehydrogenase (butanol), EC 1.1.1.-
   butanol + NAD+ <=> Butanal + H+ + NADH  (cytoplasm)
   Genes: (ON16_RS03130 or ON16_RS00640) and unknown gene

5. L-Lactate dehydrogenase, irreversible
   2 Ferricytochrome c + L-lactate => 2 Ferrocytochrome C + 2 H+ + Pyruvate  (cytoplasm)
   Genes: ON16_RS03045 or ON16_RS03245 or ON16_RS02930

6. D-Lactate Dehydrogenase, EC 1.1.1.28
   D-lactate + NAD+ <=> H+ + NADH + Pyruvate  (cytoplasm)
   Genes: ON16_RS05670

7. pyruvate formate lyase, EC 2.3.1.54
   CoA + Pyruvate => Acetyl-CoA + Formate  (cytoplasm)
   Genes: ON16_RS15265 or ON16_RS00510 or ON16_RS00505

8. Acetyl-CoA:carbon-dioxide ligase (ADP-forming), EC 6.4.1.2
   Acetyl-CoA + Carboxybiotin-carboxyl-carrier protein => Holocarboxylase (biotin covalent bound to Lys residue of apoC) + Malonyl-CoA  (cytoplasm)
   Genes: (ON16_RS02660 or ON16_RS01655) and (ON16_RS02660 or ON16_RS01660)

9. Pyruvate-flavodoxin oxidoreductase, irreversible
   CoA + Oxidized ferredoxin + H+ + Pyruvate => Acetyl-CoA + CO2 + Reduced ferredoxin  (cytoplasm)
   Genes: ON16_RS14785 or ON16_RS00450 or ON16_RS14775 or ON16_RS14780 or ON16_RS07320 or ON16_RS11985

10. L-Lactate dehydrogenase (ubiquinone), EC 1.1.2.3
   L-lactate + Ubiquinone-8 => Pyruvate + Ubiquinol-8  (cytoplasm)
   Genes: ON16_RS03045 or ON16_RS03245 or ON16_RS02930

11. L-Lactate dehydrogenase (menaquinone), EC 1.1.2.3
   L-lactate + Menaquinone 8 => Menaquinol 8 + Pyruvate  (cytoplasm)
   Genes: ON16_RS03245 or ON16_RS02930 or ON16_RS03045

12. Malic Enzyme (NADP), EC 1.1.1.40
   L-malate + NADP+ => CO2 + NADPH + Pyruvate  (cytoplasm)
   Genes: ON16_RS08225

13. Methylglyoxal Synthase, EC 4.2.3.3
   Dihydroxyacetone phosphate => methylglyoxal + phosphate  (cytoplasm)
   Genes: ON16_RS06795

14. Lactoylglutathione Lyase, EC 4.4.1.5
   Reduced glutathione + methylglyoxal => (R)-S-lactoylglutathionate(1-)  (cytoplasm)
   Genes: ON16_RS10470

15. Hydroxyacylglutathione Hydrolase, EC 3.1.2.6
   H2O + (R)-S-lactoylglutathionate(1-) => Reduced glutathione + H+ + D-lactate  (cytoplasm)
   Genes: ON16_RS05060

16. D-Lactate dehydrogenase irreversible, EC 1.1.2.4, 1.1.2.5
   2 Ferricytochrome c + D-lactate => 2 Ferrocytochrome C + 2 H+ + Pyruvate  (cytoplasm)
   Genes: ON16_RS05670

17. D-lactate dehydrogenase, EC 1.1.2.4
   D-lactate + Ubiquinone-8 => Pyruvate + Ubiquinol-8  (cytoplasm)
   Genes: ON16_RS05670

Subsystem: Pyruvate metabolism